MapMan bin: Coenzyme metabolism > tetrahydrofolate metabolism > tetrahydrofolate (THF) interconversions > bifunctional 5,10-methylene-THF dehydrogenase and 5,10-methenyl-THF cyclohydrolase
Species: Oryza sativa ssp. indica
Database: MapMan bin assignment (PLAZA 5.0)
Identifier: 7.5.7.2
Parent bin: Coenzyme metabolism > tetrahydrofolate metabolism > tetrahydrofolate (THF) interconversions

Genes assigned to this bin (3):
- OsR498G0509745300.01
- OsR498G0917162500.01
- OsR498G0202864000.01
